Pathway: Citrate cycle (TCA cycle) - Marinicellulosiphila megalodicopiae
KEGG pathway mmeg00020
Organism: Marinicellulosiphila megalodicopiae (Prokaryotes > Bacteria > other Gammaproteobacteria > Marinicellulosiphila)
Genes are placed on KEGG's reference pathway by orthology. The organism may not use every step.
Only part of this genome's gene assignments is listed here.
Class: Metabolism > Carbohydrate metabolism

Citrate cycle, first carbon oxidation, oxaloacetate => 2-oxoglutarate (module M00010, complete in this genome)
(1) Oxaloacetate + Acetyl-CoA <=> Citrate. Citrate + CoA <=> Acetyl-CoA + H2O + Oxaloacetate (R00351, EC 2.3.3.1). Catalysed by citrate synthase: TYM08_P2882.
(2) Citrate <=> Isocitrate. Citrate <=> cis-Aconitate + H2O (R01325, EC 4.2.1.3). Catalysed by aconitate hydratase 2 / 2-methylisocitrate dehydratase: TYM08_P1975. Then: Isocitrate <=> cis-Aconitate + H2O (R01900, EC 4.2.1.3). Catalysed by aconitate hydratase 2 / 2-methylisocitrate dehydratase: TYM08_P1975. Alternatively: Citrate <=> Isocitrate (R01324, EC 4.2.1.3). Catalysed by aconitate hydratase 2 / 2-methylisocitrate dehydratase: TYM08_P1975.
(3) Isocitrate => 2-Oxoglutarate. Isocitrate + NADP+ <=> Oxalosuccinate + NADPH + H+ (R01899, EC 1.1.1.42). Catalysed by isocitrate dehydrogenase: TYM08_P1399. Then: Oxalosuccinate <=> 2-Oxoglutarate + CO2 (R00268, EC 1.1.1.42). Catalysed by isocitrate dehydrogenase: TYM08_P1399. Alternatively: Isocitrate + NADP+ <=> 2-Oxoglutarate + CO2 + NADPH + H+ (R00267, EC 1.1.1.42). Catalysed by isocitrate dehydrogenase: TYM08_P1399.

Citrate cycle, second carbon oxidation, 2-oxoglutarate => oxaloacetate (module M00011, complete in this genome)
(1) 2-Oxoglutarate + Enzyme N6-(lipoyl)lysine => [Dihydrolipoyllysine-residue succinyltransferase] S-succinyldihydrolipoyllysine. 2-Oxoglutarate + Thiamin diphosphate <=> 3-Carboxy-1-hydroxypropyl-ThPP + CO2 (R00621, EC 1.2.4.2). Catalysed by 2-oxoglutarate dehydrogenase E1 component: TYM08_P2877. Then: 3-Carboxy-1-hydroxypropyl-ThPP + Enzyme N6-(lipoyl)lysine <=> [Dihydrolipoyllysine-residue succinyltransferase] S-succinyldihydrolipoyllysine + Thiamin diphosphate (R03316, EC 1.2.4.2). Catalysed by 2-oxoglutarate dehydrogenase E1 component: TYM08_P2877. Alternatively: 2-Oxoglutarate + Enzyme N6-(lipoyl)lysine <=> [Dihydrolipoyllysine-residue succinyltransferase] S-succinyldihydrolipoyllysine + CO2 (R01700, EC 1.2.4.2). Catalysed by 2-oxoglutarate dehydrogenase E1 component: TYM08_P2877.
(2) [Dihydrolipoyllysine-residue succinyltransferase] S-succinyldihydrolipoyllysine <=> Succinyl-CoA + Enzyme N6-(dihydrolipoyl)lysine. Reaction R02570.
(3) Enzyme N6-(dihydrolipoyl)lysine <=> Enzyme N6-(lipoyl)lysine. Reaction R07618.
(4) Succinyl-CoA <=> Succinate. ATP + Succinate + CoA <=> ADP + Orthophosphate + Succinyl-CoA (R00405, EC 6.2.1.5). Catalysed by succinyl-CoA synthetase alpha subunit: TYM08_P2873.
(5) Succinate <=> Fumarate. Quinone + Succinate <=> Hydroquinone + Fumarate (R02164, EC 1.3.5.1). Catalysed by succinate dehydrogenase flavoprotein subunit: TYM08_P2879.
(6) Fumarate <=> (S)-Malate. Reaction R01082.
(7) (S)-Malate => Oxaloacetate. Reaction R00342 or R00361.

Further reactions
* Pyruvate + Thiamin diphosphate => 2-(alpha-Hydroxyethyl)thiamine diphosphate. Pyruvate + Thiamin diphosphate <=> 2-(alpha-Hydroxyethyl)thiamine diphosphate + CO2 (R00014, EC 1.2.4.1). Catalysed by pyruvate dehydrogenase E1 component: TYM08_P2323.
* 2-(alpha-Hydroxyethyl)thiamine diphosphate + Enzyme N6-(lipoyl)lysine <=> [Dihydrolipoyllysine-residue acetyltransferase] S-acetyldihydrolipoyllysine + Thiamin diphosphate (R03270, EC 1.2.4.1). Catalysed by pyruvate dehydrogenase E1 component: TYM08_P2323.

Modules complete in this genome
* Citrate cycle, first carbon oxidation, oxaloacetate => 2-oxoglutarate (M00010)
* Citrate cycle, second carbon oxidation, 2-oxoglutarate => oxaloacetate (M00011)
